Oxidative phosphorylation in Sphingomonas koreensis

Class: Energy metabolism. Proteins placed by automatic annotation (unreviewed entries).

Member: cytochrome-c oxidase (EC 7.1.1.9). Genes: BRX40_02815 (A0A1L6J6C3)
  4 Fe(II)-[cytochrome c] + O2 + 8 H(+)(in) = 4 Fe(III)-[cytochrome c] + 2 H2O + 4 H(+)(out) [RHEA:11436]
